One subsystem of Gut microbiome atlas model msp_0495, a genome-scale metabolic model of unclassified Prevotellaceae (metagenomic species pangenome msp_0495): 6 reactions.
The model file names no subsystems; reactions are grouped by the subsystem or pathway that their identifiers have in BiGG, VMH, KEGG or MetaCyc, so a group may be only a fragment of its pathway.

- 4-Carboxy-4-hydroxy-2-oxoadipate → Pyruvate + Oxaloacetate in the cytosol. 4-Hydroxy-4-carboxymethyl-2-oxoglutarate pyruvate-lyase (EC 4.1.3.17), no gene assigned.
- 2 Pyruvate → Parapyruvate in the cytosol. 4-Hydroxy-4-methyl-2-oxoglutarate pyruvate-lyase (EC 4.1.3.17), no gene assigned.
- H+ + Glutaconyl-1-CoA → CO2 + Crotonyl-CoA in the cytosol. Glutaconyl-1-CoA carboxy-lyase (EC 4.1.1.70), no gene assigned.
- H+ + 4-Carboxymuconolactone ⇌ CO2 + 3-oxoadipate-enol-lactone in the cytosol. 4-Carboxymuconolactone carboxy-lyase (EC 4.1.1.44), no gene assigned.
- H2O + 3-oxoadipate-enol-lactone → H+ + 3-Oxoadipate in the cytosol. 4-Carboxymethylbut-3-en-4-olide enol-lactonohydrolase (EC 3.1.1.24), no gene assigned.
- NADH + H+ + 2-Oxocyclohexane-1-carbonyl-CoA → NAD + 2-Hydroxycyclohexane-1-carboxyl-CoA in the cytosol. rxn03864 (EC 1.1.1.-), no gene assigned.

Subsystem: Benzoate degradation